Organism: Phaeobacter porticola. Proteins placed by automatic annotation (unreviewed entries).

Member: 3-hydroxyisobutyrate dehydrogenase (EC 1.1.1.31). Genes: mmsB (PhaeoP97_01757, A0A1L3I4W3)
  3-hydroxy-2-methylpropanoate + NAD(+) = 2-methyl-3-oxopropanoate + NADH + H(+) [RHEA:17681]

Pathway: L-valine degradation (amino-acid degradation) in Phaeobacter porticola.
